Chorismate biosynthesis in Streptomyces pristinaespiralis ATCC 25486

Class: Metabolic intermediate biosynthesis. Proteins placed by automatic annotation (unreviewed entries).

Sub-pathway: chorismate from D-erythrose 4-phosphate and phosphoenolpyruvate
Step 1 of 7: 3-deoxy-7-phosphoheptulonate synthase (EC 2.5.1.54). Genes: SSDG_02845 (B5HCM9)
  D-erythrose 4-phosphate + phosphoenolpyruvate + H2O = 7-phospho-2-dehydro-3-deoxy-D-arabino-heptonate + phosphate [RHEA:14717]
Step 2 of 7: 3-dehydroquinate synthase (EC 4.2.3.4). Genes: aroB (SSDG_04369, B5HGT5)
  7-phospho-2-dehydro-3-deoxy-D-arabino-heptonate = 3-dehydroquinate + phosphate [RHEA:21968]
Step 3 of 7: 3-dehydroquinate dehydratase (EC 4.2.1.10). Genes: aroQ (SSDG_04370, B5HGT6)
  3-dehydroquinate = 3-dehydroshikimate + H2O [RHEA:21096]
Step 5 of 7: shikimate kinase (EC 2.7.1.71). Genes: aroK (SSDG_04368, B5HGT4)
  shikimate + ATP = 3-phosphoshikimate + ADP + H(+) [RHEA:13121]
Step 7 of 7: chorismate synthase (EC 4.2.3.5). Genes: aroC (SSDG_04367, B5HGT3)
  5-O-(1-carboxyvinyl)-3-phosphoshikimate = chorismate + phosphate [RHEA:21020]
